Cell cycle organisation > DNA replication > preinitiation > MCM replicative DNA helicase complex > component MCM6
Asparagus officinalis, MapMan bin assignment (PLAZA 5.0)

Identifier: 13.2.1.2.5
Parent bin: Cell cycle organisation > DNA replication > preinitiation > MCM replicative DNA helicase complex

Genes assigned to this bin (1):
- evm.TU.AsparagusV1_Unassigned.1104.V1.1
